Pathway: Signaling pathways regulating pluripotency of stem cells - Mesocricetus auratus (golden hamster)
KEGG pathway maua04550
Organism: Mesocricetus auratus (golden hamster) (Eukaryotes > Animals > Mammals > Rodents)
Derived from the reference map by orthology, which does not show that the pathway is active here.
Class: Cellular Processes > Cellular community - eukaryotes

Interactions and regulation (reference wiring, genes placed by orthology)
  Key: -> activation, -| inhibition, => induced expression, =| repressed expression, --- binding, -+- dissociation, ..> indirect effect, -/- lost interaction, ... state change.
  Lif -> Lifr/Il6st
  Lifr/Il6st -> Jak1/Jak2/Jak3; Grb2; Pik3cb group (Pik3cb, Pik3cd, Pik3ca, Pik3r2, Pik3r1, 101831400 [PIK3R1_2_3])
  Pik3cb group -> Akt1/Akt3/Akt2 (indirect effect)
  Grb2 -> Map2k1/Map2k2 (indirect effect)
  Map2k1/Map2k2 -> Mapk1/Mapk3 (phosphorylation)
  Mapk1/Mapk3 -| Tbx3
  Tbx3 => Nanog/101830679 [NANOG]
  Nanog/101830679 [NANOG] => Pou5f1
  Pou5f1 => Sox2
  Sox2 => Nanog/101830679 [NANOG]
  Jak1/Jak2/Jak3 -> Stat3
  Stat3 => Klf4; Myc
  Klf4 => Sox2
  Inhba group (Inhba, Inhbb, Inhbc, Inhbe) -> Acvr1b group (Acvr1b, Acvr1c, Acvr2a, Acvr2b)
  Acvr1b group -> Smad2/Smad3
  Nodal -> Acvr1b group
  Bmp4 -> Bmpr1a group (Bmpr1a, Bmpr1b, Acvr1, Bmpr2)
  Bmpr1a group -> Smad1/Smad5/Smad9
  Bmpr1a group -| Mapk1/Mapk3; Mapk14 group (Mapk14, Mapk13, Mapk11, Mapk12) (indirect effect)
  Smad1/Smad5/Smad9 => Dusp9; Id1 group (Id1, Id2, Id3, Id4)
  Smad1/Smad5/Smad9 --- Smad4
  Dusp9 -| Mapk1/Mapk3
  Wnt1 group (Wnt1, Wnt2, Wnt2b, Wnt3a, Wnt3, Wnt4, Wnt5b, Wnt5a, Wnt6, Wnt7b, Wnt7a, Wnt9b, Wnt9a, Wnt10b, Wnt10a, Wnt11, Wnt16) -> Fzd2 group (Fzd2, Fzd3, Fzd4, Fzd8, Fzd5, Fzd6, Fzd7, Fzd1, Fzd10, Fzd9)
  Fzd2 group -> Dvl3/Dvl1/Dvl2
  Dvl3/Dvl1/Dvl2 -| Gsk3b
  Gsk3b -| Ctnnb1 (phosphorylation)
  Ctnnb1 -| Tcf3
  Tcf3 =| Esrrb
  the complex of Apc2/Apc + Axin1/Axin2 + Ctnnb1 -> Tcf7
  Smad2/Smad3 --- Smad4
  Fgf2 -> Fgfr1 group (Fgfr1, Fgfr2, Fgfr3, Fgfr4)
  Fgfr1 group -> Hras group (Hras, Kras, Nras, 121137054 [NRAS]); Pik3cb group
  Hras group -> Raf1
  Raf1 -> Map2k1/Map2k2 (phosphorylation)
  Igf1 -> Igf1r
  Igf1r -> Pik3cb group
  Wnt1 group -> Fzd2 group
  Gsk3b -| Myc (phosphorylation)

Genes
  Wnt2 (101832047): wingless-type MMTV integration site family, member 2 [K00182]
  Wnt2b (101839837): wingless-type MMTV integration site family, member 2 [K00182]
  Wnt3a (101825643): wingless-type MMTV integration site family, member 3 [K00312]
  Wnt3 (101831216): wingless-type MMTV integration site family, member 3 [K00312]
  Wnt4 (101826295): wingless-type MMTV integration site family, member 4 [K00408]
  Wnt5b (101833384): wingless-type MMTV integration site family, member 5 [K00444]
  Wnt5a (101837262): wingless-type MMTV integration site family, member 5 [K00444]
  Wnt6 (101842149): wingless-type MMTV integration site family, member 6 [K00445]
  Wnt7b (101827120): wingless-type MMTV integration site family, member 7 [K00572]
  Wnt7a (101840730): wingless-type MMTV integration site family, member 7 [K00572]
  Pik3cb (101823280): phosphatidylinositol 4,5-bisphosphate 3-kinase catalytic subunit beta isoform [K00922; EC 2.7.1.153]
  Pik3cd (101828739): phosphatidylinositol 4,5-bisphosphate 3-kinase catalytic subunit delta isoform isoform X4 [K00922; EC 2.7.1.153]
  Pik3ca (101843471): phosphatidylinositol 4,5-bisphosphate 3-kinase catalytic subunit alpha isoform [K00922; EC 2.7.1.153]
  Wnt9b (101831744): wingless-type MMTV integration site family, member 9 [K01064]
  Wnt9a (101836596): wingless-type MMTV integration site family, member 9 [K01064]
  Wnt10b (101838190): wingless-type MMTV integration site family, member 10 [K01357]
  Wnt10a (101841882): wingless-type MMTV integration site family, member 10 [K01357]
  Wnt11 (101827328): wingless-type MMTV integration site family, member 11 [K01384]
  Wnt16 (101830258): wingless-type MMTV integration site family, member 16 [K01558]
  Apc2 (101832403): adenomatous polyposis coli protein 2 isoform X1 [K02085]
  Apc (101840602): adenomatous polyposis coli protein isoform X9 [K02085]
  Ctnnb1 (101822512): catenin beta-1 [K02105]
  Axin1 (101838080): axin 1 [K02157]
  Fzd2 (101843751): frizzled 2 [K02235]
  Fzd3 (101838768): frizzled 3 [K02329]
  Dvl3 (101833408): segment polarity protein dishevelled [K02353]
  Dvl1 (101835343): segment polarity protein dishevelled [K02353]
  Dvl2 (101842137): segment polarity protein dishevelled [K02353]
  Fzd4 (101839425): frizzled-4 isoform X1 [K02354]
  Fzd8 (101834582): frizzled 5/8 [K02375]
  Fzd5 (101838216): frizzled 5/8 [K02375]
  Fzd6 (101840460): frizzled 6 [K02376]
  Fzd7 (101823463): frizzled 1/7 [K02432]
  Fzd1 (101832756): frizzled 1/7 [K02432]
  Tcf7 (101823261): transcription factor 7 isoform X3 [K02620]
  Pik3r2 (101829045): phosphatidylinositol 3-kinase regulatory subunit beta isoform X2 [K02649]
  101831400: phosphatidylinositol 3-kinase regulatory subunit gamma isoform X1 [K02649]
  Pik3r1 (101835039): phosphatidylinositol 3-kinase regulatory subunit alpha isoform X1 [K02649]
  Hras (101838968): GTPase HRas isoform X1 [K02833]
  Fzd10 (101841210): frizzled-10 [K02842]
  Fzd9 (101842541): frizzled-9 [K02842]
  Gsk3b (101836282): glycogen synthase kinase-3 beta isoform X1 [K03083; EC 2.7.11.26]
  Wnt1 (101838833): wingless-type MMTV integration site family, member 1 [K03209]
  Fgfr1 (101842486): fibroblast growth factor receptor 1 isoform X2 [K04362; EC 2.7.10.1]
  Grb2 (101842418): growth factor receptor-bound protein 2 [K04364]
  Raf1 (101843997): RAF proto-oncogene serine/threonine-protein kinase isoform X2 [K04366; EC 2.7.11.1]
  Map2k1 (101831139): dual specificity mitogen-activated protein kinase kinase 1 isoform X1 [K04368; EC 2.7.12.2]
  Map2k2 (101822879): dual specificity mitogen-activated protein kinase kinase 2 isoform X1 [K04369; EC 2.7.12.2]
  Mapk1 (101825943): mitogen-activated protein kinase 1 [K04371; EC 2.7.11.24]
  Mapk3 (101841668): LOW QUALITY PROTEIN: mitogen-activated protein kinase 3 [K04371; EC 2.7.11.24]
  Myc (101826382): myc proto-oncogene protein [K04377]
  Axin2 (101836278): axin 2 [K04385]
  Mapk14 (101824303): mitogen-activated protein kinase 14 isoform X1 [K04441; EC 2.7.11.24]
  Mapk13 (101824910): mitogen-activated protein kinase 13 [K04441; EC 2.7.11.24]
  Mapk11 (101826592): mitogen-activated protein kinase 11 isoform X1 [K04441; EC 2.7.11.24]
  Mapk12 (101833914): mitogen-activated protein kinase 12 [K04441; EC 2.7.11.24]
  Jak2 (101831977): tyrosine-protein kinase JAK2 [K04447; EC 2.7.10.2]
  Akt1 (101825464): RAC-alpha serine/threonine-protein kinase [K04456; EC 2.7.11.1]
  Akt3 (101840296): RAC-gamma serine/threonine-protein kinase [K04456; EC 2.7.11.1]
  Akt2 (101842312): RAC-beta serine/threonine-protein kinase isoform X1 [K04456; EC 2.7.11.1]
  Smad2 (101831324): mothers against decapentaplegic homolog 2 [K04500]
  Smad4 (101843946): mothers against decapentaplegic homolog 4 [K04501]
  Bmp4 (101828063): bone morphogenetic protein 4 [K04662]
  Nodal (101842689): nodal homolog [K04666]
  Inhba (101833064): inhibin beta A chain [K04667]
  Lefty1 (101836049): left-right determination factor 1 [K04668]
  101836304: left-right determination factor 2 [K04668]
  Acvr2a (101842415): activin receptor type-2A isoform X2 [K04670; EC 2.7.11.30]
  Bmpr2 (101843211): bone morphogenetic protein receptor type-2 isoform X1 [K04671; EC 2.7.11.30]
  Bmpr1a (101824186): bone morphogenetic protein receptor type-1A [K04673; EC 2.7.11.30]
  Acvr1 (101842059): activin receptor type-1 [K04675; EC 2.7.11.30]
  Smad1 (101829813): mothers against decapentaplegic homolog 1 [K04676]
  Id1 (101834420): DNA-binding protein inhibitor ID-1 isoform X2 [K04680]
  Stat3 (101834358): signal transducer and activator of transcription 3 isoform X1 [K04692]
  Lifr (101824806): leukemia inhibitory factor receptor isoform X1 [K05058]
  Il6st (101842747): interleukin-6 receptor subunit beta [K05060]
  Igf1r (101825606): insulin-like growth factor 1 receptor [K05087; EC 2.7.10.1]
  Fgfr2 (101837200): fibroblast growth factor receptor 2 isoform X1 [K05093; EC 2.7.10.1]
  Fgfr3 (101826351): fibroblast growth factor receptor 3 isoform X6 [K05094; EC 2.7.10.1]
  Fgfr4 (101828736): LOW QUALITY PROTEIN: fibroblast growth factor receptor 4 [K05095; EC 2.7.10.1]
  Lif (101835671): leukemia inhibitory factor isoform X1 [K05419]
  Igf1 (101823090): insulin-like growth factor I [K05459]
  Kras (101835944): GTPase KRas isoform X1 [K07827]
  Nras (101841999): GTPase NRas isoform X1 [K07828]
  121137054: GTPase NRas-like [K07828]
  Onecut1 (101827414): hepatocyte nuclear factor 6 [K08026]
  Pax6 (101840223): paired box protein Pax-6 isoform X1 [K08031]
  Esrrb (101840314): LOW QUALITY PROTEIN: steroid hormone receptor ERR2 [K08553]
  Tcf3 (101840411): transcription factor E2-alpha isoform X1 [K09063]
  Hand1 (101835482): heart- and neural crest derivatives-expressed protein 1 [K09071]
  Neurog1 (101834386): LOW QUALITY PROTEIN: neurogenin-1 [K09081]
  Rest (101829197): RE1-silencing transcription factor [K09222]
  Hoxb1 (101831239): homeobox protein Hox-B1 [K09301]
  Hoxa1 (101832255): homeobox protein Hox-A1 isoform X1 [K09301]
  Hoxd1 (101833301): homeobox protein Hox-D1 [K09301]
  Otx1 (101832624): homeobox protein OTX1 [K09326]
  Hesx1 (101835261): homeobox expressed in ES cells 1 [K09354]
  Pou5f1 (101830841): LOW QUALITY PROTEIN: POU domain, class 5, transcription factor 1 [K09367]
  Isl1 (101836649): insulin gene enhancer protein ISL-1 [K09370]
  Zfhx3 (101832716): LOW QUALITY PROTEIN: zinc finger homeobox protein 3 [K09378]
  101830679: LOW QUALITY PROTEIN: homeobox protein NANOG [K10164]
  Nanog (121136605): homeobox protein NANOG [K10164]
  Tbx3 (101830985): T-box transcription factor TBX3 isoform X1 [K10177]
  Rif1 (101840450): telomere-associated protein RIF1 [K11138]
  Jak1 (101843653): tyrosine-protein kinase JAK1 [K11217; EC 2.7.10.2]
  Jak3 (101842209): tyrosine-protein kinase JAK3 [K11218; EC 2.7.10.2]
  Kat6a (101835387): histone acetyltransferase KAT6A isoform X1 [K11305; EC 2.3.1.48]
  Setdb1 (101843804): LOW QUALITY PROTEIN: histone-lysine N-methyltransferase SETDB1 [K11421; EC 2.1.1.366]
  Bmi1 (101840850): polycomb group RING finger protein 4 [K11459]
  101834945: polycomb group RING finger protein 2 [K11460]
  Pcgf2 (121141484): polycomb group RING finger protein 2 [K11460]
  Pcgf6 (101829837): polycomb group RING finger protein 6 [K11470]
  121139770: polycomb group RING finger protein 6 [K11470]
  Jarid2 (101841318): protein Jumonji [K11478]
  Pcgf1 (101834746): polycomb group RING finger protein 1 [K11487]
  Pcgf3 (101829094): polycomb group RING finger protein 3 [K11488]
  Pcgf5 (101840966): polycomb group RING finger protein 5 [K11489]
  Acvr1b (101831380): activin receptor type-1B [K13567; EC 2.7.11.30]
  Acvr1c (101827659): activin receptor type-1C [K13568; EC 2.7.11.30]
  Bmpr1b (101835618): bone morphogenetic protein receptor type-1B isoform X1 [K13578; EC 2.7.11.30]
  Acvr2b (101827873): activin receptor type-2B isoform X1 [K13596; EC 2.7.11.30]
  Smarcad1 (101831859): SWI/SNF-related matrix-associated actin-dependent regulator of chromatin subfamily A containing DEAD/H box 1 [K14439; EC 5.6.2.-]
  Meis1 (101836973): homeobox protein Meis1 isoform X1 [K15613]
  Smad5 (101836123): mothers against decapentaplegic homolog 5 [K16790]
  Smad9 (101823303): mothers against decapentaplegic homolog 9 [K16791]
  Sox2 (101837780): transcription factor SOX-2 [K16796]
  Id2 (101829466): DNA-binding protein inhibitor ID-2 [K17693]
  Id3 (101842545): DNA-binding protein inhibitor ID-3 [K17694]
  Id4 (101838719): DNA-binding protein inhibitor ID-4 [K17695]
  Klf4 (101840740): Krueppel-like factor 4 [K17846]
  Myf5 (101844367): myogenic factor 5 [K18484]
  Zic3 (101836489): zinc finger protein ZIC 3 [K18487]
  Dlx5 (101832570): homeobox protein DLX-5 isoform X1 [K18489]
  Esx1 (101829441): homeobox protein ESX1 [K18491]
  Lhx5 (101839931): LIM/homeobox protein Lhx5 [K18493]
  Fgf2 (101834448): fibroblast growth factor 2 [K18497]
  Dusp9 (101837117): dual specificity protein phosphatase 9 [K18498; EC 3.1.3.16, 3.1.3.48]
  Skil (101825210): Ski-like protein [K18499]
  Inhbb (101831396): inhibin beta B chain [K22687]
  Inhbc (101834208): inhibin beta C chain [K22688]
  Inhbe (101834483): inhibin beta E chain [K22689]
  Smad3 (101831942): LOW QUALITY PROTEIN: mothers against decapentaplegic homolog 3 [K23605]
